Organism: Vanilla planifolia
Source: MapMan bin assignment (PLAZA 5.0)

Genes assigned to this bin (1):
- HPP92_021980

MapMan bin: RNA processing > mRNA silencing > miRNA pathway > miRNA nuclease (SDN1)
Identifier: 16.9.2.6
Parent bin: RNA processing > mRNA silencing > miRNA pathway
